Carbohydrate-active enzymes of one genome, by CAZy family (locus or protein name [GenBank protein]).
Glycoside Hydrolases (GH) in 31 proteins; GlycosylTransferases (GT) in 39 proteins; Carbohydrate Esterases (CE) in 14 proteins; Carbohydrate-Binding Modules (CBM) in 8 proteins

GH3
  LH162_20220 [UDM33805.1]
GH5
  LH162_08450 [UDM35860.1]
GH13
  LH162_06165 [UDM35518.1]
  LH162_24320 (TreS) [UDM34439.1]
  LH162_07090 [UDM35655.1]
  LH162_18235 (TreY) [UDM33515.1]
  LH162_14495 (fragment) [UDM32990.1]
  LH162_10915 [UDM36198.1]
GH15
  LH162_07495 [UDM35716.1]
GH16
  LH162_24050 [UDM34398.1]
GH18
  LH162_09145 (fragment) [UDM36658.1]
GH29
  LH162_11370 [UDM36267.1]
GH38
  LH162_22345 [UDM34128.1]
GH57
  LH162_16290 [UDM36783.1]
GH64
  LH162_09800 [UDM36043.1]
GH65
  LH162_15270 [UDM33097.1]
GH76
  LH162_00520 [UDM34721.1]
GH77
  LH162_10420 (MalQ) [UDM36125.1]
GH183
  LH162_09975 [UDM36073.1]
  LH162_04275 [UDM35235.1]
GHnc
  LH162_11855 [UDM36333.1]
  LH162_11050 [UDM36218.1]
  LH162_25570 [UDM34624.1]
  LH162_01040 [UDM34796.1]
  LH162_07205 [UDM35671.1]
  LH162_23500 [UDM34307.1]
  LH162_06750 [UDM35606.1]
GT1
  LH162_25060 [UDM34550.1]
  LH162_08945 [UDM35921.1]
GT2
  LH162_18410 (fragment) [UDM33540.1]
  LH162_18445 [UDM33545.1]
  LH162_22140 (MftF) [UDM34092.1]
  LH162_22860 [UDM34205.1]
  LH162_00450 [UDM34710.1]
  LH162_13785 [UDM32884.1]
  LH162_04760 [UDM35303.1]
  LH162_25280 [UDM34584.1]
  LH162_18380 [UDM33537.1]
GT4
  LH162_09595 [UDM36014.1]
  LH162_23760 [UDM34348.1]
  LH162_08090 (PimB) [UDM35811.1]
  LH162_16295 [UDM36784.1]
  LH162_22770 [UDM34188.1]
  LH162_20420 [UDM33833.1]
  LH162_23260 (MshA) [UDM34267.1]
GT20
  LH162_05555 [UDM35428.1]
GT26
  LH162_23700 [UDM34338.1]
GT28
  LH162_08320 (MurG) [UDM35842.1]
GT35
  LH162_06170 [UDM35519.1]
GT39
  LH162_23645 [UDM34328.1]
GT51
  LH162_04525 (Pona2) [UDM35270.1]
  LH162_00330 [UDM34695.1]
GT53
  LH162_25180 [UDM34568.1]
  LH162_25185 [UDM34569.1]
  LH162_25190 (EmbB) [UDM34570.1]
GT81
  LH162_21250 [UDM33952.1]
GT83
  LH162_17895 [UDM33470.1]
GT85
  LH162_25175 [UDM34567.1]
GT87
  LH162_21035 [UDM33919.1]
  LH162_08125 [UDM35815.1]
GT89
  LH162_25265 [UDM34581.1]
GT119
  LH162_08315 (FtsW) [UDM35841.1]
  LH162_00105 [UDM34663.1]
GTnc
  LH162_09325 (AftC) [UDM35978.1]
GTnc+GT4
  LH162_23715 [UDM34340.1]
CE1
  LH162_25260 [UDM34580.1]
  LH162_24305 [UDM34436.1]
  LH162_11075 [UDM36222.1]
  LH162_25255 [UDM34579.1]
CE4
  LH162_14125 (PuuE) [UDM32936.1]
  LH162_03255 [UDM35098.1]
CE5
  LH162_11640 [UDM36704.1]
  LH162_21750 [UDM34029.1]
  LH162_04105 [UDM35215.1]
  LH162_21755 [UDM34030.1]
  LH162_18000 [UDM33483.1]
CE9
  LH162_18805 (NagA) [UDM33592.1]
CE14
  LH162_03185 (McA) [UDM35087.1]
  LH162_20980 (MshB) [UDM33910.1]
CBM2
  LH162_11810 [UDM36706.1]
CBM2+CBM2
  LH162_02305 [UDM34968.1]
CBM2+CBM2+GH18
  LH162_20960 [UDM33907.1]
CBM13
  LH162_06590 [UDM35584.1]
CBM48+GH13
  LH162_06160 (GlgB) [UDM35517.1]
  LH162_18240 (TreZ) [UDM33516.1]
  LH162_18230 (GlgX) [UDM33514.1]
CBM50
  LH162_07220 [UDM35674.1]

This is Mycobacterium ulcerans JKD8049.